Pathway: Steroid degradation - Botrimarina mediterranea
KEGG pathway bmei00984
Organism: Botrimarina mediterranea (Prokaryotes > Bacteria > Planctomycetota > Botrimarina)
Projected from a reference pathway through KEGG orthologs, so not all of it need apply to this organism.
Class: Metabolism > Xenobiotics biodegradation and metabolism

Reactions
  3-[(3aS,4S,5R,7aS)-5-Hydroxy-7a-methyl-1-oxooctahydro-1H-inden-4-yl]-3-oxopropanoyl-CoA => Acetyl-CoA + (3aS,4S,5R,7aS)-5-Hydroxy-7a-methyl-1-oxooctahydro-1H-indene-4-carboxyl-CoA. 3-[(3aS,4S,5R,7aS)-5-Hydroxy-7a-methyl-1-oxooctahydro-1H-inden-4-yl]-3-oxopropanoyl-CoA + CoA <=> (3aS,4S,5R,7aS)-5-Hydroxy-7a-methyl-1-oxooctahydro-1H-indene-4-carboxyl-CoA + Acetyl-CoA (R13479, EC 2.3.1.16). Catalysed by acetyl-CoA acyltransferase: fadA (Spa11_03750).
  9-Carboxy-6-methyl-3,7-dioxononanoyl-CoA => Acetyl-CoA + 7-Carboxy-4-methyl-5-oxoheptanoyl-CoA. 9-Carboxy-6-methyl-3,7-dioxononanoyl-CoA + CoA <=> 7-Carboxy-4-methyl-5-oxoheptanoyl-CoA + Acetyl-CoA (R13483, EC 2.3.1.16). Catalysed by acetyl-CoA acyltransferase: fadA.
  3,24-Dioxocholest-4-en-26-oyl-CoA => Propanoyl-CoA + 3-Oxochol-4-en-24-oyl-CoA. 3,24-Dioxocholest-4-en-26-oyl-CoA + CoA <=> 3-Oxochol-4-en-24-oyl-CoA + Propanoyl-CoA (R13467, EC 2.3.1.16). Catalysed by acetyl-CoA acyltransferase: fadA.
  3,22-Dioxochol-4-en-24-oyl-CoA => Acetyl-CoA + 3-Oxopregnene-20-carboxyl-CoA. 3,22-Dioxochol-4-en-24-oyl-CoA + CoA <=> 3-Oxopregnene-20-carboxyl-CoA + Acetyl-CoA (R13471, EC 2.3.1.16). Catalysed by acetyl-CoA acyltransferase: fadA.
